# Porphyrin metabolism - Mycolicibacterium doricum
KEGG pathway mdr00860
Organism: Mycolicibacterium doricum (Prokaryotes > Bacteria > Actinomycetota > Mycolicibacterium)
Derived from the reference map by orthology, which does not show that the pathway is active here.
Class: Metabolism > Metabolism of cofactors and vitamins

Porphyrins are a group of chemical compounds with the backbone ring structure consisting of four linked pyrrole units. Metal complexes of porphyrins, as well as those of corrinoids with the one-carbon shorter ring structure, play important biological roles. They include iron-containing heme, magnesium-containing chlorophyll, nickel-containing coenzyme F430 and cobalt-containing cobamide (such as vitamin B12 coenzyme) as shown in this map.

[Cobalamin biosynthesis, cobyrinate a,c-diamide => cobalamin (module M00122, complete in this genome)]
Step 1: Cob(II)yrinate a,c diamide => Adenosyl cobyrinate a,c diamide. 2 ATP + 2 Cob(II)yrinate a,c diamide + [Reduced NADPH---hemoprotein reductase] <=> 2 Triphosphate + 2 Adenosyl cobyrinate a,c diamide + [Oxidized NADPH---hemoprotein reductase] (R12184, EC 2.5.1.17). Catalysed by cob(I)alamin adenosyltransferase: MDOR_27280; cob(I)alamin adenosyltransferase: cobO (MDOR_14360).
Step 2: Adenosyl cobyrinate a,c diamide => Adenosyl cobyrinate hexaamide. Adenosyl cobyrinate a,c diamide + 4 L-Glutamine + 4 ATP + 4 H2O <=> Adenosyl cobyrinate hexaamide + 4 L-Glutamate + 4 Orthophosphate + 4 ADP (R05225, EC 6.3.5.10). Catalysed by adenosylcobyric acid synthase: cobQ (MDOR_14140).
Step 3: Adenosyl cobyrinate hexaamide => Adenosyl cobinamide. ATP + Adenosyl cobyrinate hexaamide + (R)-1-Aminopropan-2-ol <=> ADP + Orthophosphate + Adenosyl cobinamide (R07302, EC 6.3.1.10). Catalysed by adenosylcobinamide-phosphate synthase: cobD (MDOR_24500).
Step 4: Adenosyl cobinamide => Adenosyl cobinamide phosphate. Adenosyl cobinamide + ATP <=> Adenosyl cobinamide phosphate + ADP (R05221, EC 2.7.1.156). Catalysed by adenosylcobinamide kinase / adenosylcobinamide-phosphate guanylyltransferase: cobU (MDOR_24160). Alternatively: Adenosyl cobinamide + GTP <=> Adenosyl cobinamide phosphate + GDP (R06558, EC 2.7.1.156). Catalysed by adenosylcobinamide kinase / adenosylcobinamide-phosphate guanylyltransferase: cobU.
- Alternative to steps 3-4: Adenosyl cobyrinate hexaamide => Adenosyl cobinamide phosphate. Adenosyl cobyrinate hexaamide + D-1-Aminopropan-2-ol O-phosphate + ATP <=> Adenosyl cobinamide phosphate + ADP + Orthophosphate (R06529, EC 6.3.1.10). Catalysed by adenosylcobinamide-phosphate synthase: cobD.
Step 5: Adenosyl cobinamide phosphate => Adenosine-GDP-cobinamide. Adenosyl cobinamide phosphate + GTP <=> Adenosine-GDP-cobinamide + Diphosphate (R05222, EC 2.7.7.62). Catalysed by adenosylcobinamide kinase / adenosylcobinamide-phosphate guanylyltransferase: cobU.
Step 6: New starting compound: Dimethylbenzimidazole => N1-(5-Phospho-alpha-D-ribosyl)-5,6-dimethylbenzimidazole. Nicotinate D-ribonucleotide + Dimethylbenzimidazole <=> Nicotinate + N1-(5-Phospho-alpha-D-ribosyl)-5,6-dimethylbenzimidazole + H+ (R04148, EC 2.4.2.21). Catalysed by nicotinate-nucleotide--dimethylbenzimidazole phosphoribosyltransferase: cobT (MDOR_24170).
Step 7: N1-(5-Phospho-alpha-D-ribosyl)-5,6-dimethylbenzimidazole => alpha-Ribazole. N1-(5-Phospho-alpha-D-ribosyl)-5,6-dimethylbenzimidazole + H2O <=> alpha-Ribazole + Orthophosphate (R04594, EC 3.1.3.73). Catalysed by ribonuclease H / adenosylcobalamin/alpha-ribazole phosphatase: MDOR_24430.
Step 8: Adenosine-GDP-cobinamide + alpha-Ribazole => Cobamide coenzyme. Cobamide coenzyme + GMP <=> Adenosine-GDP-cobinamide + alpha-Ribazole (R05223, EC 2.7.8.26). Catalysed by adenosylcobinamide-GDP ribazoletransferase: cobS (MDOR_24180).

[Heme biosynthesis, bacteria, glutamyl-tRNA => coproporphyrin III => heme (module M00926, complete in this genome)]
Step 1: L-Glutamyl-tRNA(Glu) => (S)-4-Amino-5-oxopentanoate. L-Glutamyl-tRNA(Glu) + NADPH + H+ <=> (S)-4-Amino-5-oxopentanoate + tRNA(Glu) + NADP+ (R04109, EC 1.2.1.70). Catalysed by glutamyl-tRNA reductase: hemA (MDOR_03560).
Step 2: (S)-4-Amino-5-oxopentanoate => 5-Aminolevulinate. 5-Aminolevulinate <=> (S)-4-Amino-5-oxopentanoate (R02272, EC 5.4.3.8). Catalysed by glutamate-1-semialdehyde 2,1-aminomutase: hemL (MDOR_03640).
Step 3: 5-Aminolevulinate => Porphobilinogen. 2 5-Aminolevulinate <=> Porphobilinogen + 2 H2O (R00036, EC 4.2.1.24). Catalysed by porphobilinogen synthase: hemB (MDOR_03590).
Step 4: Porphobilinogen => Hydroxymethylbilane. 4 Porphobilinogen + H2O <=> Hydroxymethylbilane + 4 Ammonia (R00084, EC 2.5.1.61). Catalysed by hydroxymethylbilane synthase: hemC (MDOR_03570).
Step 5: Hydroxymethylbilane => Uroporphyrinogen III. Hydroxymethylbilane <=> Uroporphyrinogen III + H2O (R03165, EC 4.2.1.75). Catalysed by uroporphyrinogen-III synthase: MDOR_01030; uroporphyrinogen III methyltransferase / synthase: hemD (MDOR_03580).
Step 6: Uroporphyrinogen III => Coproporphyrinogen III. Uroporphyrinogen III <=> Coproporphyrinogen III + 4 CO2 (R03197, EC 4.1.1.37). Catalysed by uroporphyrinogen decarboxylase: hemE (MDOR_15630).
Step 7: Coproporphyrinogen III => Coproporphyrin III. Coproporphyrinogen III + 3 Oxygen <=> Coproporphyrin III + 3 Hydrogen peroxide (R04178, EC 1.3.3.15). Catalysed by protoporphyrinogen/coproporphyrinogen III oxidase: hemG (MDOR_15640).
Step 8: Coproporphyrin III => Fe-coproporphyrin III. Fe-coproporphyrin III + 2 H+ <=> Coproporphyrin III + Fe2+ (R11329, EC 4.99.1.9). Catalysed by protoporphyrin/coproporphyrin ferrochelatase: hemH (MDOR_17280).
Step 9: Fe-coproporphyrin III => Heme. Fe-coproporphyrin III + 2 Hydrogen peroxide <=> Heme + 2 CO2 + 4 H2O (R11522, EC 1.3.98.5). Catalysed by hydrogen peroxide-dependent heme synthase: MDOR_15650.

[Siroheme biosynthesis, glutamyl-tRNA => siroheme (module M00846, complete in this genome)]
Step 1: L-Glutamyl-tRNA(Glu) => (S)-4-Amino-5-oxopentanoate. Reaction R04109 (hemA), as in step 1 of module M00926.
Step 2: (S)-4-Amino-5-oxopentanoate => 5-Aminolevulinate. Reaction R02272 (hemL), as in step 2 of module M00926.
Step 3: 5-Aminolevulinate => Porphobilinogen. Reaction R00036 (hemB), as in step 3 of module M00926.
Step 4: Porphobilinogen => Hydroxymethylbilane. Reaction R00084 (hemC), as in step 4 of module M00926.
Step 5: Hydroxymethylbilane => Uroporphyrinogen III. Reaction R03165 (MDOR_01030, hemD), as in step 5 of module M00926.
Step 6: Uroporphyrinogen III => Precorrin 2. 2 S-Adenosyl-L-methionine + Uroporphyrinogen III <=> 2 S-Adenosyl-L-homocysteine + Precorrin 2 (R03194, EC 2.1.1.107). Catalysed by uroporphyrin-III C-methyltransferase / precorrin-2 dehydrogenase / sirohydrochlorin ferrochelatase: cobA (MDOR_14380); uroporphyrinogen III methyltransferase / synthase: hemD.
Step 7: Precorrin 2 => Sirohydrochlorin. Precorrin 2 + NAD+ <=> Sirohydrochlorin + NADH + H+ (R03947, EC 1.3.1.76). Catalysed by uroporphyrin-III C-methyltransferase / precorrin-2 dehydrogenase / sirohydrochlorin ferrochelatase: cobA.
Step 8: Sirohydrochlorin => Siroheme. Siroheme + 2 H+ <=> Fe2+ + Sirohydrochlorin (R02864, EC 4.99.1.4). Catalysed by uroporphyrin-III C-methyltransferase / precorrin-2 dehydrogenase / sirohydrochlorin ferrochelatase: cobA.

[Cobalamin biosynthesis, aerobic, uroporphyrinogen III => precorrin 2 => cobyrinate a,c-diamide (module M00925, partly present)]
Step 1: Uroporphyrinogen III => Precorrin 2. Reaction R03194 (cobA, hemD), as in step 6 of module M00846.
Step 2: Precorrin 2 => Precorrin 3A. S-Adenosyl-L-methionine + Precorrin 2 <=> S-Adenosyl-L-homocysteine + Precorrin 3A + H+ (R03948, EC 2.1.1.130). Catalysed by precorrin-2 C20-methyltransferase / precorrin-3B C17-methyltransferase: MDOR_17470.
Step 3: Precorrin 3A => Precorrin 3B. Precorrin 3A + Oxygen + NADH + H+ <=> Precorrin 3B + NAD+ + H2O (R05217, EC 1.14.13.83). Catalysed by precorrin-3B synthase: cobG (MDOR_17490).
Step 4: Precorrin 3B => Precorrin 4. S-Adenosyl-L-methionine + Precorrin 3B <=> S-Adenosyl-L-homocysteine + Precorrin 4 (R05180, EC 2.1.1.131). Catalysed by precorrin-2 C20-methyltransferase / precorrin-3B C17-methyltransferase: MDOR_17470.
Step 5: Precorrin 4 => Precorrin 5. S-Adenosyl-L-methionine + Precorrin 4 <=> S-Adenosyl-L-homocysteine + Precorrin 5 (R05181, EC 2.1.1.133). Catalysed by precorrin-4/cobalt-precorrin-4 C11-methyltransferase: cobM (MDOR_17450).
Step 6: Precorrin 5 => Precorrin 6X. Precorrin 6X + Acetate + S-Adenosyl-L-homocysteine <=> Precorrin 5 + S-Adenosyl-L-methionine + H2O (R05219, EC 2.1.1.152). Catalysed by precorrin-6A synthase: cobF (MDOR_30580).
Step 7: Precorrin 6X => Precorrin 6Y. Precorrin 6Y + NADP+ <=> Precorrin 6X + NADPH + H+ (R05150, EC 1.3.1.54). Catalysed by precorrin-6A/cobalt-precorrin-6A reductase: cobK (MDOR_17460).
Step 8: Precorrin 6Y => Precorrin 8X. 2 S-Adenosyl-L-methionine + Precorrin 6Y <=> 2 S-Adenosyl-L-homocysteine + Precorrin 8X + CO2 (R05149, EC 2.1.1.132). Catalysed by precorrin-6B C5,15-methyltransferase / cobalt-precorrin-6B C5,C15-methyltransferase: cobL (MDOR_17440).
Step 9: Precorrin 8X <=> Hydrogenobyrinate (R05177, EC 5.4.99.61). Catalysed by precorrin-8X/cobalt-precorrin-8 methylmutase: cobH (MDOR_17480).
Step 10: Hydrogenobyrinate => Hydrogenobyrinate a,c diamide. Hydrogenobyrinate + 2 L-Glutamine + 2 ATP + 2 H2O <=> Hydrogenobyrinate a,c diamide + 2 Orthophosphate + 2 L-Glutamate + 2 ADP (R05224, EC 6.3.5.9). Catalysed by cobyrinic acid a,c-diamide synthase: cobB_1 (MDOR_14370).
Step 11: Hydrogenobyrinate a,c diamide => Cob(II)yrinate a,c diamide. Hydrogenobyrinate a,c diamide + Cobalt ion + ATP + H2O <=> Cob(II)yrinate a,c diamide + Orthophosphate + ADP + H+ (R05227, EC 6.6.1.2). Catalysed by cobaltochelatase CobN: cobN (MDOR_17500).

[Heme biosynthesis, plants and bacteria, glutamate => heme (module M00121, partly present)]
Step 1: L-Glutamate => L-Glutamyl-tRNA(Glu). tRNA(Glu) + L-Glutamate + ATP <=> L-Glutamyl-tRNA(Glu) + Diphosphate + AMP (R05578, EC 6.1.1.17). Catalysed by glutamyl-tRNA synthetase: gltX_1 (MDOR_13060), gltX_2 (MDOR_34460).
Step 2: L-Glutamyl-tRNA(Glu) => (S)-4-Amino-5-oxopentanoate. Reaction R04109 (hemA), as in step 1 of module M00926.
Step 3: (S)-4-Amino-5-oxopentanoate => 5-Aminolevulinate. Reaction R02272 (hemL), as in step 2 of module M00926.
Step 4: 5-Aminolevulinate => Porphobilinogen. Reaction R00036 (hemB), as in step 3 of module M00926.
Step 5: Porphobilinogen => Hydroxymethylbilane. Reaction R00084 (hemC), as in step 4 of module M00926.
Step 6: Hydroxymethylbilane => Uroporphyrinogen III. Reaction R03165 (MDOR_01030, hemD), as in step 5 of module M00926.
Step 7: Uroporphyrinogen III => Coproporphyrinogen III. Reaction R03197 (hemE), as in step 6 of module M00926.
Step 8: Coproporphyrinogen III => Protoporphyrinogen IX. Reaction R03220 or R06895. No gene is listed for this step.
Step 9: Protoporphyrinogen IX => Protoporphyrin. Protoporphyrinogen IX + 3 Oxygen <=> Protoporphyrin + 3 Hydrogen peroxide (R03222, EC 1.3.3.4). Catalysed by protoporphyrinogen/coproporphyrinogen III oxidase: hemG.
Step 10: Protoporphyrin => Heme. Protoporphyrin + Fe2+ <=> Heme + 2 H+ (R00310, EC 4.98.1.1). Catalysed by protoporphyrin/coproporphyrin ferrochelatase: hemH.

[Further reactions]
- Cobalt-sirohydrochlorin => Cobalt-factor III. Cobalt-sirohydrochlorin + S-Adenosyl-L-methionine <=> Cobalt-factor III + S-Adenosyl-L-homocysteine (R05808, EC 2.1.1.151). Catalysed by precorrin-2 C20-methyltransferase / precorrin-3B C17-methyltransferase: MDOR_17470.
- Cobalt-precorrin 4 => Cobalt-precorrin 5A. Cobalt-precorrin 4 + S-Adenosyl-L-methionine <=> Cobalt-precorrin 5A + S-Adenosyl-L-homocysteine (R05810, EC 2.1.1.271). Catalysed by precorrin-4/cobalt-precorrin-4 C11-methyltransferase: cobM.
- Cobalt-precorrin 6 => Cobalt-dihydro-precorrin 6. Cobalt-precorrin 6 + NADH + H+ <=> Cobalt-dihydro-precorrin 6 + NAD+ (R05812, EC 1.3.1.106). Catalysed by precorrin-6A/cobalt-precorrin-6A reductase: cobK.
- Cobalt-dihydro-precorrin 6 => Cobalt-precorrin 7. Cobalt-dihydro-precorrin 6 + S-Adenosyl-L-methionine <=> Cobalt-precorrin 7 + S-Adenosyl-L-homocysteine + CO2 (R07774, EC 2.1.1.196). Catalysed by precorrin-6B C5,15-methyltransferase / cobalt-precorrin-6B C5,C15-methyltransferase: cobL.
- Cobalt-precorrin 7 => Cobalt-precorrin 8. Cobalt-precorrin 7 + S-Adenosyl-L-methionine <=> Cobalt-precorrin 8 + S-Adenosyl-L-homocysteine (R07775, EC 2.1.1.289). Catalysed by precorrin-6B C5,15-methyltransferase / cobalt-precorrin-6B C5,C15-methyltransferase: cobL.
- Cobalt-precorrin 8 <=> Cobyrinate (R05814, EC 5.4.99.60). Catalysed by precorrin-8X/cobalt-precorrin-8 methylmutase: cobH.
- Cobyrinate => Cob(II)yrinate a,c diamide. Cobyrinate + 2 L-Glutamine + 2 ATP + 2 H2O <=> Cob(II)yrinate a,c diamide + 2 L-Glutamate + 2 ADP + 2 Orthophosphate (R05815, EC 6.3.5.11). Catalysed by cobyrinic acid a,c-diamide synthase: cobB_1.
- Cob(I)yrinate a,c diamide => Adenosyl cobyrinate a,c diamide. Cob(I)yrinate a,c diamide + ATP <=> Adenosyl cobyrinate a,c diamide + Triphosphate (R05220, EC 2.5.1.17). Catalysed by cob(I)alamin adenosyltransferase: MDOR_27280; cob(I)alamin adenosyltransferase: cobO.
- Uroporphyrinogen I => Coproporphyrinogen I. Uroporphyrinogen I <=> Coproporphyrinogen I + 4 CO2 (R04972, EC 4.1.1.37). Catalysed by uroporphyrinogen decarboxylase: hemE.
- Protoporphyrin => Magnesium protoporphyrin. ATP + Protoporphyrin + Magnesium cation + H2O <=> ADP + Orthophosphate + Magnesium protoporphyrin + 2 H+ (R03877, EC 6.6.1.1). Catalysed by magnesium chelatase subunit D: MDOR_14350; magnesium chelatase subunit I: MDOR_30390.
- Fe2+ => Fe3+. Oxygen + 4 Fe2+ + 4 H+ <=> 4 Fe3+ + 2 H2O (R00078, EC 1.16.3.1). Catalysed by bacterioferritin: bfr (MDOR_20390).
- Biliverdin => Bilirubin. Bilirubin + Oxidised coenzyme F420-(gamma-Glu)n <=> Biliverdin + Reduced coenzyme F420-(gamma-Glu)n (R12481, EC 1.3.98.-). Catalysed by F420H(2)-dependent biliverdin reductase: MDOR_17420.
- Heme => Heme O. Heme + H2O + trans,trans-Farnesyl diphosphate <=> Heme O + Diphosphate (R07411, EC 2.5.1.141). Catalysed by heme o synthase: ctaB (MDOR_16940).
- Heme => Biliverdin-IX-delta + Fe2+. Heme + 3 Reduced acceptor + 3 Oxygen <=> Biliverdin-IX-delta + CO + Fe2+ + 3 Acceptor + 3 H2O (R11816, EC 1.14.99.58). Catalysed by heme oxygenase (biliverdin-IX-beta and delta-forming): MDOR_36340.
- Heme => Biliverdin-IX-beta + Fe2+. Heme + 3 Reduced acceptor + 3 Oxygen <=> Biliverdin-IX-beta + CO + Fe2+ + 3 Acceptor + 3 H2O (R11817, EC 1.14.99.58). Catalysed by heme oxygenase (biliverdin-IX-beta and delta-forming): MDOR_36340.
- Cob(I)alamin => Cobamide coenzyme. ATP + Cob(I)alamin <=> Triphosphate + Cobamide coenzyme (R01492, EC 2.5.1.17). Catalysed by cob(I)alamin adenosyltransferase: MDOR_27280; cob(I)alamin adenosyltransferase: cobO.
- Cobinamide => Adenosyl cobinamide. ATP + Cobinamide <=> Triphosphate + Adenosyl cobinamide (R07268, EC 2.5.1.17). Catalysed by cob(I)alamin adenosyltransferase: MDOR_27280; cob(I)alamin adenosyltransferase: cobO.

[Compounds on the reference map, across all species]
L-Glutamate; Heme; Glycine; L-Threonine; Cobamide coenzyme; 5-Aminolevulinate; Bilirubin; Biliverdin; Cytochrome c; Cob(II)alamin; Siroheme; Cob(I)alamin; Porphobilinogen; Aquacob(III)alamin; Hydroxymethylbilane; Uroporphyrinogen III; Protoporphyrinogen IX; Hemoglobin; Chlorophyllide; Protoporphyrin; Precorrin 2; Uroporphyrin III; 4,5-Dioxopentanoate; Cyanocobalamin; Protochlorophyllide; L-Glutamyl-tRNA(Glu); Transferrin[Fe(II)]2; Dimethylbenzimidazole; Transferrin[Fe(III)]2; (R)-1-Aminopropan-2-ol; Coproporphyrinogen III; Aminoimidazole ribotide; Magnesium protoporphyrin; (S)-4-Amino-5-oxopentanoate; D-1-Aminopropan-2-ol O-phosphate; Magnesium protoporphyrin monomethyl ester; N1-(5-Phospho-alpha-D-ribosyl)-5,6-dimethylbenzimidazole; Chlorophyll a; Chlorophyll b; Uroporphyrinogen I; Uroporphyrin I; Coproporphyrinogen I; Coproporphyrin I; Coproporphyrin III; Precorrin 3A; Cobyrinate; Cobinamide; alpha-Ribazole; Coenzyme F430; Sirohydrochlorin; Apoferritin; Apotransferrin; Oxyhemoglobin; Myoglobin; Cytochrome a; Catalase; Peroxidase; (3Z)-Phycocyanobilin; Bilirubin beta-diglucuronide; L-Urobilinogen; I-Urobilinogen; D-Urobilinogen; L-Urobilin; Urobilin; D-Urobilin; Pheophytin a; Bacteriopheophytin; (3Z)-Phycoerythrobilin; (3Z)-Phytochromobilin; Precorrin 6Y; Precorrin 6X; Hydrogenobyrinate; Precorrin 3B; Precorrin 4; Precorrin 8X; Precorrin 5; Hydrogenobyrinate a,c diamide; Cob(II)yrinate a,c diamide; Cob(I)yrinate a,c diamide; Adenosyl cobyrinate a,c diamide; Adenosyl cobyrinate hexaamide; Adenosyl cobinamide; Adenosyl cobinamide phosphate; Adenosine-GDP-cobinamide; Bacteriochlorophyll a; Bacteriochlorophyll b; Cobalt-sirohydrochlorin; Cobalt-precorrin 4; Cobalt-precorrin 6; Cobalt-dihydro-precorrin 6; Cobalt-precorrin 8; 15,16-Dihydrobiliverdin; 13(1)-Hydroxy-magnesium-protoporphyrin IX 13-monomethyl ester; 13(1)-Oxo-magnesium-protoporphyrin IX 13-monomethyl ester; Divinylprotochlorophyllide; Divinyl chlorophyllide a; Divinylchlorophyll a; Zn-Bacteriochlorophyll a; L-Threonine O-3-phosphate; Fe2+; Fe3+; Heme A; Heme O; Cobalt-precorrin 5A; Cobalt-precorrin 5B; Cobalt-precorrin 7; 7(1)-Hydroxychlorophyllide a; Chlorophyllide b; Cobalt-factor III; Pheophorbide a; Red chlorophyll catabolite; Pyropheophorbide a; Primary fluorescent chlorophyll catabolite; 7(1)-Hydroxychlorophyll a; 3-Vinylbacteriochlorophyllide a; 3-Hydroxyethylbacteriochlorophyllide a; 3-Hydroxyethylchlorophyllide a; Bacteriochlorophyllide a; Bacteriochlorophyllide b; 8-Ethyl-12-methyl-3-vinylbacteriochlorophyllide d; Bacteriochlorophyllide d; Bacteriochlorophyllide c; Bacteriochlorophyll d; Bacteriochlorophyll c; Ferritin; 5-Oxo-delta-bilirubin; Geranylgeranyl bacteriochlorophyllide a; Fe-coproporphyrin III; 8,12-Diethyl-3-vinylbacteriochlorophyllide d; 12-Ethyl-8-propyl-3-vinylbacteriochlorophyllide d; 12-Ethyl-8-isobutyl-3-vinylbacteriochlorophyllide d; 8-Ethyl-12-methylbacteriochlorophyllide d; 8,12-Diethylbacteriochlorophyllide d; 12-Ethyl-8-propylbacteriochlorophyllide d; 12-Ethyl-8-isobutylbacteriochlorophyllide d; Geranylgeranyl bacteriochlorophyllide b; Nickel-sirohydrochlorin; Nickel-sirohydrochlorin a,c-diamide; 15,17(3)-Seco-F430-17(3)-acid; Bacteriochlorophyllide e; Biliverdin-IX-delta; Biliverdin-IX-beta; 5-Hydroxybenzimidazole; 12,18-Didecarboxysiroheme; Dihydro-heme d1; Heme d1; 5-Methoxybenzimidazole; 5-Methoxy-6-methylbenzimidazole

[Modules complete in this genome]
- Cobalamin biosynthesis, cobyrinate a,c-diamide => cobalamin (M00122)
- Siroheme biosynthesis, glutamyl-tRNA => siroheme (M00846)
- Heme biosynthesis, bacteria, glutamyl-tRNA => coproporphyrin III => heme (M00926)

[Related pathways]
- Purine metabolism; Alanine, aspartate and glutamate metabolism; Glycine, serine and threonine metabolism; Riboflavin metabolism
